Chloroalkane and chloroalkene degradation - Cetobacterium somerae
KEGG pathway csom00625
Organism: Cetobacterium somerae (Prokaryotes > Bacteria > Fusobacteriota > Cetobacterium)
The steps and any description are KEGG's general ones. This genome's genes are matched to them by orthology.
Class: Metabolism > Xenobiotics biodegradation and metabolism

[Reactions]
Chloroacetaldehyde => Chloroacetic acid. Chloroacetaldehyde + NAD+ + H2O <=> Chloroacetic acid + NADH + H+ (R05286, EC 1.2.1.3). Catalysed by aldehyde dehydrogenase (NAD+): MKD34_10205.
Chloroacetic acid => Glycolate. Chloroacetic acid + H2O <=> Glycolate + Hydrochloric acid (R05287, EC 3.8.1.2). Catalysed by 2-haloacid dehalogenase: MKD34_12590, MKD34_13120.
trans-3-Chloro-2-propene-1-ol => trans-3-Chloroallyl aldehyde. trans-3-Chloro-2-propene-1-ol + NAD+ <=> trans-3-Chloroallyl aldehyde + NADH + H+ (R05233, EC 1.1.1.1). Catalysed by acetaldehyde dehydrogenase / alcohol dehydrogenase: adhE (MKD34_07070); alcohol dehydrogenase: yiaY (MKD34_04815).
trans-3-Chloroallyl aldehyde => trans-3-Chloroacrylic acid. trans-3-Chloroallyl aldehyde + H2O <=> trans-3-Chloroacrylic acid + 2 H+ (R05237, EC 1.2.1.3). Catalysed by aldehyde dehydrogenase (NAD+): MKD34_10205.
cis-3-Chloro-2-propene-1-ol => cis-3-Chloroallyl aldehyde. cis-3-Chloro-2-propene-1-ol + NAD+ <=> cis-3-Chloroallyl aldehyde + NADH + H+ (R05234, EC 1.1.1.1). Catalysed by acetaldehyde dehydrogenase / alcohol dehydrogenase: adhE; alcohol dehydrogenase: yiaY.
cis-3-Chloroallyl aldehyde => cis-3-Chloroacrylic acid. cis-3-Chloroallyl aldehyde + H2O <=> cis-3-Chloroacrylic acid + 2 H+ (R05238, EC 1.2.1.3). Catalysed by aldehyde dehydrogenase (NAD+): MKD34_10205.
